Organism: Poecilia latipinna. Proteins placed by automatic annotation (unreviewed entries).

Sub-pathway: glutathione from L-cysteine and L-glutamate
Step 1 of 2: glutamate--cysteine ligase (EC 6.3.2.2). Genes: ENSPLAG00000012224.1 (A0A3B3U943)
  L-cysteine + L-glutamate + ATP = gamma-L-glutamyl-L-cysteine + ADP + phosphate + H(+) [RHEA:13285]
Step 2 of 2: glutathione synthase (EC 6.3.2.3). Genes: ENSPLAG00000003918.1 (A0A3B3TPT6)
  gamma-L-glutamyl-L-cysteine + glycine + ATP = glutathione + ADP + phosphate + H(+) [RHEA:13557]
  gamma-L-glutamyl-(2S)-2-aminobutanoate + glycine + ATP = ophthalmate + ADP + phosphate + H(+) [RHEA:72075]

Not placed at a step:
Other members. Genes: ENSPLAG00000023420.1 (A0A3B3V1B2)

Pathway: glutathione biosynthesis (sulfur metabolism) in Poecilia latipinna.
